Pathway: Glyoxylate and dicarboxylate metabolism - Ylistrum balloti (Ballot's saucer scallop)
KEGG pathway yba00630
Organism: Ylistrum balloti (Ballot's saucer scallop) (Eukaryotes > Animals > other Protostomes > Mollusks)
The steps and any description are KEGG's general ones. This genome's genes are matched to them by orthology.
Only part of this genome's gene assignments is listed here.
Class: Metabolism > Carbohydrate metabolism

## Propanoyl-CoA metabolism, propanoyl-CoA => succinyl-CoA (module M00741, partly present)
(1) Propanoyl-CoA => (S)-Methylmalonyl-CoA. ATP + Propanoyl-CoA + HCO3- <=> ADP + Orthophosphate + (S)-Methylmalonyl-CoA (R01859, EC 6.4.1.3). Catalysed by propionyl-CoA carboxylase alpha subunit: 132544287; propionyl-CoA carboxylase beta subunit: 132561960.
(2) (S)-Methylmalonyl-CoA => (R)-Methylmalonyl-CoA. Reaction R02765.
(3) (R)-Methylmalonyl-CoA <=> Succinyl-CoA (R00833, EC 5.4.99.2). Catalysed by methylmalonyl-CoA mutase: 132560523.

## Further reactions
2-Phosphoglycolate => Glycolate. 2-Phosphoglycolate + H2O <=> Glycolate + Orthophosphate (R01334, EC 3.1.3.18). Catalysed by phosphoglycolate phosphatase: 132543767.
Glyoxylate + L-Glutamate => 2-Oxoglutarate + Glycine. Glycine + 2-Oxoglutarate <=> Glyoxylate + L-Glutamate (R00372, EC 2.6.1.44). Catalysed by alanine-glyoxylate transaminase / (R)-3-amino-2-methylpropionate-pyruvate transaminase: 132560635; alanine-glyoxylate transaminase / serine-glyoxylate transaminase / serine-pyruvate transaminase: 132553549.
Glyoxylate => Glycine. L-Alanine + Glyoxylate <=> Pyruvate + Glycine (R00369, EC 2.6.1.44). Catalysed by alanine-glyoxylate transaminase / (R)-3-amino-2-methylpropionate-pyruvate transaminase: 132560635; alanine-glyoxylate transaminase / serine-glyoxylate transaminase / serine-pyruvate transaminase: 132553549.
L-Serine + Glyoxylate <=> Hydroxypyruvate + Glycine (R00588, EC 2.6.1.45). Catalysed by alanine-glyoxylate transaminase / serine-glyoxylate transaminase / serine-pyruvate transaminase: 132553549.
Glycine => Ammonia. Glycine + Tetrahydrofolate + NAD+ <=> 5,10-Methylenetetrahydrofolate + Ammonia + CO2 + NADH + H+ (R01221, EC 1.4.1.27). Catalysed by glycine cleavage system P protein (glycine dehydrogenase): 132552186; glycine cleavage system T protein (aminomethyltransferase): 132555122; glycine cleavage system H protein: 132561129.
(S)-Malate <=> Oxaloacetate. (S)-Malate + NAD+ <=> Oxaloacetate + NADH + H+ (R00342, EC 1.1.1.37). Catalysed by malate dehydrogenase: 132549061; malate dehydrogenase: 132554646.
Hydroxypyruvate <=> 2-Hydroxy-3-oxopropanoate (R01394, EC 5.3.1.22). Catalysed by hydroxypyruvate isomerase: 132561774.
D-Glycerate => 2-Phospho-D-glycerate. D-Glycerate + ATP <=> 2-Phospho-D-glycerate + ADP (R08572, EC 2.7.1.165). Catalysed by glycerate 2-kinase: 132552593.
4-Hydroxy-2-oxoglutarate <=> Pyruvate + Glyoxylate (R00470, EC 4.1.3.16). Catalysed by 4-hydroxy-2-oxoglutarate aldolase: 132544900.
